Organism: Citrullus lanatus subsp. vulgaris cv. Charleston Gray
Source: WatermelonCyc enzyme list, placed on PMN pathways by enzyme name (computationally predicted pathway/genome database)

Steps:
1. acetyl-CoA + a [carboxyl-carrier protein dimer]-N6-carboxybiotinyl-L-lysine => malonyl-CoA + a [biotin carboxyl-carrier-protein dimer]-N6-biotinyl-L-lysine (EC 2.1.3.15)
   no enzyme is linked to this step in the database
2. malonyl-CoA + a soluble [acyl-carrier protein] => coenzyme A + a malonyl-[acp] (EC 2.3.1.39)
   enzyme: [acyl-carrier-protein] S-malonyltransferase, encoded by CLCG03G000380
3. acetyl-CoA + a malonyl-[acp] + H+ => an acetoacetyl-[acp] + coenzyme A + CO2 (EC 2.3.1.180)
   enzyme: beta-ketoacyl-ACP synthase, encoded by CLCG01G003860

Genes (2): CLCG03G000380, CLCG01G003860

This is the pathway fatty acid biosynthesis initiation I

Identifier: PWY-4381
Synonyms: de novo fatty acid biosynthesis, initial reactions; fatty acid biosynthesis initiation (bacteria and plants)
Pathway class: Fatty Acid Biosynthesis Initiation
Part of: superpathway of fatty acid biosynthesis II (plant)
Linked pathways: an acetoacetyl-[acp] -> palmitate biosynthesis II (bacteria and plants) -> fatty acid elongation -- saturated; acetyl-CoA -> pyruvate decarboxylation to acetyl CoA
Evidence in the reference record: experimental

Summary (from the reference record of this pathway):
Plant fatty acids are synthesized mainly in leaf mesophyll cells, seeds, and oil-accumulating fruits. The process occurs mainly in plastids, although mitochondria are also capable of synthesizing fatty acids [PMID 14660674]. The initial condensation of an acetyl group and a malonyl group to give rise to acetoacetyl-ACP is carried out by the condensing enzyme β-ketoacyl-[acp] synthase III. This plant enzyme specifically uses a malonyl-[acp] and acetyl-CoA. There is no evidence for the existence of a other enzymes capable of using acetyl-ACP, as seen in bacteria (see superpathway of fatty acid biosynthesis initiation) [PMID 12624762]. acetyl-CoA carboxylase complex is the controlling point for the flux of carbon into lipids. It is a biotin-containing multi-enzyme complex with two activities, biotin carboxylase and carboxyl transferase, catalyzing two half reactions condensing HCO3- with acetyl-CoA to yield malonyl-CoA: 1) a [biotin carboxyl-carrier-protein dimer]-N6-biotinyl-L-lysine + hydrogen carbonate + ATP => phosphate + a [carboxyl-carrier protein dimer]-N6-carboxybiotinyl-L-lysine + ADP + H+ (biotin carboxylase) 2) acetyl-CoA + a [carboxyl-carrier protein dimer]-N6-carboxybiotinyl-L-lysine => malonyl-CoA + a [biotin carboxyl-carrier-protein dimer]-N6-biotinyl-L-lysine (carboxyl transferase) Plants generally have two isoforms of acetyl-CoA carboxylase, the heteromeric form and the homomeric form. The heteromeric form (seen here) is plastid-localized and is involved in fatty acid biosynthesis. The homomeric form is cytosolic and is involved in very-long-chain fatty acid biosynthesis and synthesis of flavonoids.
